# Clade-specific metabolism > Brassicaceae > glucosinolate biosynthesis > methylthioalkylmalate dehydrogenase (IPMDH)

Organism: Lonicera japonica
Source: MapMan bin assignment (PLAZA 5.0)

Genes assigned to this bin (1):
- Lj1A617G82

Identifier: 30.1.1.4
Parent bin: Clade-specific metabolism > Brassicaceae > glucosinolate biosynthesis
